L-proline degradation into L-glutamate in Donacobius atricapilla

Class: Amino-acid degradation. Proteins placed by automatic annotation (unreviewed entries).

Sub-pathway: L-glutamate from L-proline
Step 2 of 2: L-glutamate gamma-semialdehyde dehydrogenase (EC 1.2.1.88). Genes: Aldh4a1 (DONATR_R12753, A0A851JVM3)
  L-glutamate 5-semialdehyde + NAD(+) + H2O = L-glutamate + NADH + 2 H(+) [RHEA:30235]
